Organism: Oxynema aestuarii AP17. Proteins placed by automatic annotation (unreviewed entries).

Member: 9,9'-di-cis-zeta-carotene desaturase (EC 1.3.5.6). Genes: zds (HCG48_04035, A0A6H1U4K9)
  9,9'-di-cis-zeta-carotene + 2 a quinone = 7,7',9,9'-tetra-cis-lycopene + 2 a quinol [RHEA:30955]
Other members. Genes: pds (HCG48_09995, A0A6H1TXD9)

Pathway: lycopene biosynthesis (carotenoid biosynthesis) in Oxynema aestuarii AP17.
